Pathway: Mucin type O-glycan biosynthesis - Geotrypetes seraphini (Gaboon caecilian)
KEGG pathway gsh00512
Organism: Geotrypetes seraphini (Gaboon caecilian) (Eukaryotes > Animals > Amphibians > Gymnophiona)
The steps and any description are KEGG's general ones. This genome's genes are matched to them by orthology.
Class: Metabolism > Glycan biosynthesis and metabolism

O-glycan biosynthesis, mucin type core (module M00056, partly present)
(1) [Protein]-L-serine + UDP-N-acetyl-D-galactosamine => Tn antigen. UDP-N-acetyl-D-galactosamine + [Protein]-L-serine <=> UDP + Tn antigen (R05907, EC 2.4.1.41). Catalysed by polypeptide N-acetylgalactosaminyltransferase: 117346342, 117346343, 117346344, 117346345, 117346346, 117346347, 117346348, 117346349, 117346350, 117346351, GALNT17 (117348766), 117350544, GALNT10 (117351894), GALNT18 (117352391), GALNT12 (117353554), GALNT4 (117353555), GALNT1 (117353968), GALNT11 (117354333), 117356331, GALNT6 (117357080), GALNT14 (117357162), GALNT2 (117357594), GALNTL6 (117359533), GALNT7 (117359542), GALNT3 (117360620), GALNT13 (117361050), GALNT5 (117361167), GALNT16 (117363341), GALNT9 (117364595).
(2) Tn antigen => Thomsen-Friedenreich antigen. UDP-D-galactose + Tn antigen <=> UDP + Thomsen-Friedenreich antigen (R05908, EC 2.4.1.122). Catalysed by glycoprotein-N-acetylgalactosamine 3-beta-galactosyltransferase: C1GALT1 (117354128), 117356440, 117357792, 117358039; C1GALT1-specific chaperone 1: C1GALT1C1 (117361065).
(3) Thomsen-Friedenreich antigen => (Gal)1 (GalNAc)1 (GlcNAc)1 (Ser/Thr)1. UDP-N-acetyl-D-glucosamine + Thomsen-Friedenreich antigen <=> UDP + G00025 (R05912, EC 2.4.1.102). Catalysed by beta-1,3-galactosyl-O-glycosyl-glycoprotein beta-1,6-N-acetylglucosaminyltransferase: GCNT1 (117351535); N-acetylglucosaminyltransferase 3, mucin type: 117348411; beta-1,6-N-acetylglucosaminyltransferase 4: GCNT4 (117366301).
(4) From the product of step 1: Tn antigen => (GalNAc)1 (GlcNAc)1 (Ser/Thr)1. Reaction R05909. No gene is listed for this step.
(5) (GalNAc)1 (GlcNAc)1 (Ser/Thr)1 => (GalNAc)1 (GlcNAc)2 (Ser/Thr)1. UDP-N-acetyl-D-glucosamine + G00028 <=> UDP + G00029 (R05915, EC 2.4.1.148). Catalysed by N-acetylglucosaminyltransferase 3, mucin type: 117348411.
(6) From the product of step 1: Tn antigen => (GalNAc)1 (GlcNAc)1 (Ser/Thr)1. UDP-N-acetyl-D-glucosamine + Tn antigen <=> UDP + G00031 (R05910, EC 2.4.1.102). Catalysed by beta-1,3-galactosyl-O-glycosyl-glycoprotein beta-1,6-N-acetylglucosaminyltransferase: GCNT1.

Further reactions
* Thomsen-Friedenreich antigen => Sialyl T antigen. CMP-N-acetylneuraminate + Thomsen-Friedenreich antigen <=> CMP + Sialyl T antigen (R05913, EC 2.4.3.4). Catalysed by beta-galactoside alpha-2,3-sialyltransferase (sialyltransferase 4A): ST3GAL1 (117355162); beta-galactoside alpha-2,3-sialyltransferase (sialyltransferase 4B): ST3GAL2 (117360006).
* Sialyl T antigen => (Gal)1 (GalNAc)1 (Neu5Ac)2 (Ser/Thr)1. CMP-N-acetylneuraminate + Sialyl T antigen <=> CMP + G00027 (R05914, EC 2.4.3.3, 2.4.3.7). Catalysed by N-acetylgalactosaminide alpha-2,6-sialyltransferase (sialyltransferase 7C): ST6GALNAC3 (117346952); N-acetylgalactosaminide alpha-2,6-sialyltransferase (sialyltransferase 7D): ST6GALNAC4 (117361516); alpha-N-acetylgalactosaminide alpha-2,6-sialyltransferase (sialyltransferase 7B): 117368153, 117368258, 117368311, 117368480.
* Thomsen-Friedenreich antigen => (Gal)1 (GalNAc)1 (Neu5Ac)1 (Ser/Thr)1. CMP-N-acetylneuraminate + Thomsen-Friedenreich antigen <=> CMP + G10794 (R12704, EC 2.4.3.3). Catalysed by alpha-N-acetylgalactosaminide alpha-2,6-sialyltransferase (sialyltransferase 7B): 117368153, 117368258, 117368311, 117368480.
* Thomsen-Friedenreich antigen => (Gal)1 (GalNAc)1 (GlcNAc)1 (Ser/Thr)1. UDP-N-acetyl-D-glucosamine + Thomsen-Friedenreich antigen <=> UDP + G13153 (R12705). Catalysed by beta-1,3-N-acetylglucosaminyltransferase 3: 117350860, B3GNT3 (117365631), 117365632, 117365798.
* (GalNAc)1 (GlcNAc)1 (Ser/Thr)1 => (Gal)1 (GalNAc)1 (GlcNAc)1 (Ser/Thr)1. UDP-D-galactose + G00031 <=> UDP + G00032 (R07628, EC 2.4.1.-). Catalysed by beta-1,4-galactosyltransferase 5: B4GALT5 (117369169).
